Organism: Pseudideonella sakaiensis. Proteins placed by automatic annotation (unreviewed entries).

Member: 4-hydroxybenzoate polyprenyltransferase (EC 2.5.1.39). Genes: ubiA (ISF6_0608, A0A0K8NXD9)
  all-trans-octaprenyl diphosphate + 4-hydroxybenzoate = 4-hydroxy-3-(all-trans-octaprenyl)benzoate + diphosphate [RHEA:27782]
Member: 2-methoxy-6-polyprenyl-1,4-benzoquinol methylase (EC 2.1.1.201); demethylmenaquinone methyltransferase (EC 2.1.1.163). Genes: ubiE (ISF6_0916, A0A0K8NZG8)
  a 2-methoxy-6-(all-trans-polyprenyl)benzene-1,4-diol + S-adenosyl-L-methionine = a 5-methoxy-2-methyl-3-(all-trans-polyprenyl)benzene-1,4-diol + S-adenosyl-L-homocysteine + H(+) [RHEA:28286]
  a 2-demethylmenaquinol + S-adenosyl-L-methionine = a menaquinol + S-adenosyl-L-homocysteine + H(+) [RHEA:42640]
Member: 3-demethylubiquinol 3-O-methyltransferase (EC 2.1.1.64); 2-polyprenyl-6-hydroxyphenol methylase (EC 2.1.1.222). Genes: ubiG (ISF6_0099, A0A0K8NTI5)
  a 3-demethylubiquinol + S-adenosyl-L-methionine = a ubiquinol + S-adenosyl-L-homocysteine + H(+) [RHEA:44380]
  a 3-(all-trans-polyprenyl)benzene-1,2-diol + S-adenosyl-L-methionine = a 2-methoxy-6-(all-trans-polyprenyl)phenol + S-adenosyl-L-homocysteine + H(+) [RHEA:31411]
Member: 3-demethoxyubiquinol 3-hydroxylase (EC 1.14.99.60). Genes: coq7 (ISF6_0270, A0A0K8NWK8)
  a 5-methoxy-2-methyl-3-(all-trans-polyprenyl)benzene-1,4-diol + AH2 + O2 = a 3-demethylubiquinol + A + H2O [RHEA:50908]
Other members. Genes: ubiB (ISF6_0922, A0A0K8NY72), ISF6_1257 (A0A0K8NYV9)

Pathway: ubiquinone biosynthesis (cofactor biosynthesis) in Pseudideonella sakaiensis.
